Organism: Capsulimonas corticalis AX-7, genome GCF_003574315.2 (Other_Bacteria); 8 of 14 orthologous groups of one pathway present.

- GlnS, Glutamyl-tRNA synthetase (COG0008; EC 6.1.1.17): D5261_RS19625 (WP_119324133.1, 489 aa)
  tRNA(Glu) + L-glutamate + ATP = L-glutamyl-tRNA(Glu) + AMP + diphosphate
- HemA, Glutamyl-tRNA reductase (COG0373; EC 1.2.1.70): D5261_RS06750 (WP_119324473.1, 444 aa)
  (S)-4-amino-5-oxopentanoate + tRNA(Glu) + NADP(+) = L-glutamyl-tRNA(Glu) + NADPH + H(+)
- HemL, Glutamate-1-semialdehyde aminotransferase (COG0001; EC 5.4.3.8): D5261_RS26415 (WP_119319157.1, 432 aa)
  (S)-4-amino-5-oxopentanoate = 5-aminolevulinate
- HemB, Delta-aminolevulinic acid dehydratase (porphobilinogen synthase) (COG0113; EC 4.2.1.24): D5261_RS19260 (WP_119323194.1, 326 aa)
  2 5-aminolevulinate = porphobilinogen + 2 H2O + H(+)
- HemC, Porphobilinogen deaminase (COG0181; EC 2.5.1.61): D5261_RS04490 (WP_119320880.1, 293 aa)
  4 porphobilinogen + H2O = hydroxymethylbilane + 4 NH4(+)
- HemD, Uroporphyrinogen-III synthase (COG1587; EC 4.2.1.75): D5261_RS11570 (WP_119321188.1, 512 aa)
  hydroxymethylbilane = uroporphyrinogen III + H2O
- HemN, Coproporphyrinogen III oxidase, SAM-dependent (COG0635; EC 1.3.98.3): D5261_RS06740 (WP_119324475.1, 378 aa), D5261_RS16865 (WP_218025641.1, 441 aa)
  coproporphyrinogen III + 2 S-adenosyl-L-methionine = protoporphyrinogen IX + 2 5'-deoxyadenosine + 2 L-methionine + 2 CO2
- CysG2, Siroheme synthase (precorrin-2 oxidase/ferrochelatase domain) (COG1648; EC 1.3.1.76): D5261_RS06745 (WP_119324474.1, 213 aa)
  precorrin-2 + NAD(+) = sirohydrochlorin + NADH + 2 H(+)
Not found in this genome: HemE (COG0407), HemF (COG0408), FldA (COG0716), HemY (COG1232), HemJ (COG1981), HemH (COG0276)

Pathway or system: Heme biosynthesis.
